Porphyrin metabolism - Silvanigrella aquatica
KEGG pathway saqi00860
Organism: Silvanigrella aquatica (Prokaryotes > Bacteria > Bdellovibrionota > Silvanigrella)
Projected from a reference pathway through KEGG orthologs, so not all of it need apply to this organism.
Class: Metabolism > Metabolism of cofactors and vitamins

## Heme biosynthesis, plants and bacteria, glutamate => heme (module M00121, partly present)
1) L-Glutamate => L-Glutamyl-tRNA(Glu). tRNA(Glu) + L-Glutamate + ATP <=> L-Glutamyl-tRNA(Glu) + Diphosphate + AMP (R05578, EC 6.1.1.17). Catalysed by glutamyl-tRNA synthetase: AXG55_07825.
2) L-Glutamyl-tRNA(Glu) => (S)-4-Amino-5-oxopentanoate. L-Glutamyl-tRNA(Glu) + NADPH + H+ <=> (S)-4-Amino-5-oxopentanoate + tRNA(Glu) + NADP+ (R04109, EC 1.2.1.70). Catalysed by glutamyl-tRNA reductase: AXG55_08980.
3) (S)-4-Amino-5-oxopentanoate => 5-Aminolevulinate. 5-Aminolevulinate <=> (S)-4-Amino-5-oxopentanoate (R02272, EC 5.4.3.8). Catalysed by glutamate-1-semialdehyde 2,1-aminomutase: AXG55_08205.
4) 5-Aminolevulinate => Porphobilinogen. 2 5-Aminolevulinate <=> Porphobilinogen + 2 H2O (R00036, EC 4.2.1.24). Catalysed by porphobilinogen synthase: AXG55_06520.
5) Porphobilinogen => Hydroxymethylbilane. 4 Porphobilinogen + H2O <=> Hydroxymethylbilane + 4 Ammonia (R00084, EC 2.5.1.61). Catalysed by hydroxymethylbilane synthase: AXG55_08975.
6) Hydroxymethylbilane => Uroporphyrinogen III. Reaction R03165. No gene is listed for this step.
7) Uroporphyrinogen III => Coproporphyrinogen III. Uroporphyrinogen III <=> Coproporphyrinogen III + 4 CO2 (R03197, EC 4.1.1.37). Catalysed by uroporphyrinogen decarboxylase: AXG55_09545.
8) Coproporphyrinogen III => Protoporphyrinogen IX. Coproporphyrinogen III + Oxygen <=> Protoporphyrinogen IX + 2 CO2 + 2 H2O (R03220, EC 1.3.3.3). Catalysed by coproporphyrinogen III oxidase: AXG55_04520.
9) Protoporphyrinogen IX => Protoporphyrin. Protoporphyrinogen IX + 3 Oxygen <=> Protoporphyrin + 3 Hydrogen peroxide (R03222, EC 1.3.3.4). Catalysed by protoporphyrinogen/coproporphyrinogen III oxidase: AXG55_07255.
10) Protoporphyrin => Heme. Protoporphyrin + Fe2+ <=> Heme + 2 H+ (R00310, EC 4.98.1.1). Catalysed by protoporphyrin/coproporphyrin ferrochelatase: AXG55_06555.

## Heme biosynthesis, bacteria, glutamyl-tRNA => coproporphyrin III => heme (module M00926, partly present)
1) L-Glutamyl-tRNA(Glu) => (S)-4-Amino-5-oxopentanoate. Reaction R04109 (AXG55_08980), as in step 2 of module M00121.
2) (S)-4-Amino-5-oxopentanoate => 5-Aminolevulinate. Reaction R02272 (AXG55_08205), as in step 3 of module M00121.
3) 5-Aminolevulinate => Porphobilinogen. Reaction R00036 (AXG55_06520), as in step 4 of module M00121.
4) Porphobilinogen => Hydroxymethylbilane. Reaction R00084 (AXG55_08975), as in step 5 of module M00121.
5) Hydroxymethylbilane => Uroporphyrinogen III. Reaction R03165. No gene is listed for this step.
6) Uroporphyrinogen III => Coproporphyrinogen III. Reaction R03197 (AXG55_09545), as in step 7 of module M00121.
7) Coproporphyrinogen III => Coproporphyrin III. Coproporphyrinogen III + 3 Oxygen <=> Coproporphyrin III + 3 Hydrogen peroxide (R04178, EC 1.3.3.15). Catalysed by protoporphyrinogen/coproporphyrinogen III oxidase: AXG55_07255.
8) Coproporphyrin III => Fe-coproporphyrin III. Fe-coproporphyrin III + 2 H+ <=> Coproporphyrin III + Fe2+ (R11329, EC 4.99.1.9). Catalysed by protoporphyrin/coproporphyrin ferrochelatase: AXG55_06555.
9) Fe-coproporphyrin III => Heme. Reaction R11522. No gene is listed for this step.

## Further reactions
  Cob(II)yrinate a,c diamide => Adenosyl cobyrinate a,c diamide. 2 ATP + 2 Cob(II)yrinate a,c diamide + [Reduced NADPH---hemoprotein reductase] <=> 2 Triphosphate + 2 Adenosyl cobyrinate a,c diamide + [Oxidized NADPH---hemoprotein reductase] (R12184, EC 2.5.1.17). Catalysed by cob(I)alamin adenosyltransferase: AXG55_00170.
  Adenosyl cobinamide => Adenosyl cobinamide phosphate. Adenosyl cobinamide + ATP <=> Adenosyl cobinamide phosphate + ADP (R05221, EC 2.7.1.156). Catalysed by adenosylcobinamide kinase / adenosylcobinamide-phosphate guanylyltransferase: AXG55_05245.
  Adenosyl cobinamide => Adenosyl cobinamide phosphate. Adenosyl cobinamide + GTP <=> Adenosyl cobinamide phosphate + GDP (R06558, EC 2.7.1.156). Catalysed by adenosylcobinamide kinase / adenosylcobinamide-phosphate guanylyltransferase: AXG55_05245.
  Adenosyl cobinamide phosphate => Adenosine-GDP-cobinamide. Adenosyl cobinamide phosphate + GTP <=> Adenosine-GDP-cobinamide + Diphosphate (R05222, EC 2.7.7.62). Catalysed by adenosylcobinamide kinase / adenosylcobinamide-phosphate guanylyltransferase: AXG55_05245.
  Cob(I)yrinate a,c diamide => Adenosyl cobyrinate a,c diamide. Cob(I)yrinate a,c diamide + ATP <=> Adenosyl cobyrinate a,c diamide + Triphosphate (R05220, EC 2.5.1.17). Catalysed by cob(I)alamin adenosyltransferase: AXG55_00170.
  Uroporphyrinogen I => Coproporphyrinogen I. Uroporphyrinogen I <=> Coproporphyrinogen I + 4 CO2 (R04972, EC 4.1.1.37). Catalysed by uroporphyrinogen decarboxylase: AXG55_09545.
  Fe2+ => Fe3+. Oxygen + 4 Fe2+ + 4 H+ <=> 4 Fe3+ + 2 H2O (R00078, EC 1.16.3.1). Catalysed by bacterioferritin: AXG55_07250, AXG55_07425.
  Heme => Heme O. Heme + H2O + trans,trans-Farnesyl diphosphate <=> Heme O + Diphosphate (R07411, EC 2.5.1.141). Catalysed by heme o synthase: AXG55_14090.
  Heme O => Heme A. Heme O + H2O + 2 Acceptor <=> Heme A + 2 Reduced acceptor (R07412, EC 1.17.99.9). Catalysed by heme a synthase: AXG55_00685.
  Cob(I)alamin => Cobamide coenzyme. ATP + Cob(I)alamin <=> Triphosphate + Cobamide coenzyme (R01492, EC 2.5.1.17). Catalysed by cob(I)alamin adenosyltransferase: AXG55_00170.
  Cobinamide => Adenosyl cobinamide. ATP + Cobinamide <=> Triphosphate + Adenosyl cobinamide (R07268, EC 2.5.1.17). Catalysed by cob(I)alamin adenosyltransferase: AXG55_00170.
